# Caminibacter pacificus TB6

Carbohydrate-active enzymes of this genome, by CAZy family (locus or protein name [GenBank protein]).
Taxonomy ID: 1424653
Lineage: cellular organisms; Bacteria; Pseudomonadati; Campylobacterota; Epsilonproteobacteria; Nautiliales; Nautiliaceae; Caminibacter
Glycoside Hydrolases (GH) in 6 proteins; GlycosylTransferases (GT) in 23 proteins; Polysaccharide Lyases (PL) in 2 proteins; Carbohydrate Esterases (CE) in 1 proteins; Carbohydrate-Binding Modules (CBM) in 1 proteins

GH23
  C6V80_03570 [QCI28065.1]
GH23+CBM50+CBM50
  C6V80_04460 [QCI28233.1]
GH73
  C6V80_00260 [QCI27453.1]
GH135
  C6V80_01570 [QCI27696.1]
GHnc
  C6V80_01525 [QCI29200.1]
  C6V80_09890 [QDD68155.1]
GT2
  C6V80_00870 [QCI27562.1]
  C6V80_01895 [QCI27760.1]
  C6V80_07830 [QCI28879.1]
GT4
  C6V80_08645 (fragment) [QCI29025.1]
  C6V80_08640 [QCI29024.1]
  C6V80_08690 (fragment) [QCI29033.1]
  C6V80_08615 [QCI29020.1]
  C6V80_08680 (fragment) [QCI29031.1]
  C6V80_08630 [QCI29238.1]
  C6V80_09700 (fragment) [QDD68114.1]
GT19
  C6V80_06325 [QCI28591.1]
GT26
  C6V80_08675 [QCI29030.1]
GT28
  C6V80_08915 (MurG) [QCI29075.1]
GT30
  C6V80_07930 [QCI28899.1]
GT51
  C6V80_00565 [QCI27508.1]
GT66
  C6V80_08625 [QCI29022.1]
GT119
  C6V80_07375 [QCI28792.1]
  C6V80_08910 [QCI29074.1]
GTnc
  C6V80_08995 [QCI29090.1]
  C6V80_08965 [QCI29084.1]
  C6V80_08935 [QCI29078.1]
  C6V80_09695 [QDD68113.1]
  C6V80_08960 [QCI29083.1]
PL7
  C6V80_01885 [QCI27758.1]
  alginate lyase (C6V80_00845) [QCI27559.1]
CE11
  C6V80_01770 [QCI27736.1]